One subsystem of 2137581.3 (emmamglass/ProbioticsAndWomensHealth), a genome-scale metabolic model of Ellagibacter isourolithinifaciens: 16 reactions and 11 genes.
The model file names no subsystems; reactions are grouped by the subsystem or pathway that their identifiers have in BiGG, VMH, KEGG or MetaCyc, so a group may be only a fragment of its pathway.
The model names genes by KEGG entries, such as eyy:EGYY_22210. These are probably homologs, not this organism's own genes.

- 3-Isopropylmalate ⇌ 2-Isopropylmaleate + H2O in the cytosol. Isopropylmalate Isomerase (EC 4.2.1.33), encoded by eyy:EGYY_22210 or eyy:EGYY_22220.
- 2-Isopropylmalate ⇌ H2O + 2-Isopropylmaleate in the cytosol. Isopropylmalate Isomerase (EC 4.2.1.33), encoded by eyy:EGYY_22210 or eyy:EGYY_22220.
- D-Citramalate ⇌ H2O + Citraconate in the cytosol. (R)-2-Methylmalate Hydro-Lyase (EC 4.2.1.35), encoded by eyy:EGYY_22210 or eyy:EGYY_22220.
- Citraconate + H2O ⇌ D-erythro-3-Methylmalate in the cytosol. 2-methylmaleate hydratase, encoded by eyy:EGYY_22210 or eyy:EGYY_22220.
- NAD + D-erythro-3-Methylmalate → NADH + CO2 + 2-Oxobutyrate in the cytosol. (2R,3S)-3-methylmalate:NAD+ oxidoreductase (EC 1.1.1.85), encoded by aeq:AEQU_1785.
- Pyruvate + H+ + 2-Oxobutyrate ⇌ CO2 + 2-Aceto-2-hydroxybutanoate in the cytosol. Acetolactate Synthase (EC 2.2.1.6), encoded by ele:Elen_1877 or ele:Elen_1876.
- 2-Aceto-2-hydroxybutanoate ⇌ (R)-3-Hydroxy-3-methyl-2-oxopentanoate in the cytosol. (S)-2-Aceto-2-hydroxybutanoate:NADP+ oxidoreductase (isomerizing) (EC 1.1.1.86, 5.4.99.3), encoded by cbac:JI75_04215.
- NADP + 2,3-Dihydroxy-3-methylvalerate ⇌ NADPH + H+ + (R)-3-Hydroxy-3-methyl-2-oxopentanoate in the cytosol. (R)-2,3-Dihydroxy-3-methylpentanoate:NADP+ oxidoreductase (EC 1.1.1.86), encoded by cbac:JI75_04215.
- 2 Pyruvate + H+ → CO2 + (2S)-2-hydroxy-2-methyl-3-oxobutanoate in the cytosol. (S)-2-acetolactate pyruvate-lyase (carboxylating) (EC 2.2.1.6, 4.1.3.18), encoded by ele:Elen_1877 or ele:Elen_1876.
- NADPH + H+ + (2S)-2-hydroxy-2-methyl-3-oxobutanoate ⇌ NADP + (2R)-2,3-dihydroxy-3-methylbutanoate in the cytosol. (R)-2,3-Dihydroxy-3-methylbutanoate:NADP+ oxidoreductase (isomerizing) (EC 1.1.1.86), encoded by cbac:JI75_04215.
- (2R)-2,3-dihydroxy-3-methylbutanoate → H2O + 3-Methyl-2-oxobutanoate in the cytosol. (R)-2,3-Dihydroxy-3-methylbutanoate hydro-lyase (EC 4.2.1.9), encoded by ele:Elen_1878.
- 3-Methyl-2-oxobutanoate + H2O + Acetyl-CoA → CoA + H+ + 2-Isopropylmalate in the cytosol. 2-Isopropylmalate Synthase (EC 2.3.3.13, 4.1.3.12), encoded by cbe:Cbei_2175 or shi:Shel_17160 or ele:Elen_1866 or ele:Elen_0380.
- (2S)-2-hydroxy-2-methyl-3-oxobutanoate ⇌ 2-Oxo-3-hydroxyisovalerate in the cytosol. (S)-2-Acetolactate methylmutase (EC 1.1.1.86, 5.4.99.3), encoded by cbac:JI75_04215.
- NADP + 2,3-Dihydroxy-isovalerate ⇌ NADPH + H+ + 2-Oxo-3-hydroxyisovalerate in the cytosol. (R)-2,3-Dihydroxy-3-methylbutanoate:NADP+ oxidoreductase (EC 1.1.1.86), encoded by cbac:JI75_04215.
- 2,3-Dihydroxy-3-methylvalerate → 3MOP + H2O in the cytosol. Dihydroxy-Acid Dehydratase (EC 4.2.1.9), encoded by ele:Elen_1878.
- NAD + 3-Isopropylmalate ⇌ 2-isopropyl-3-oxosuccinate + NADH + H+ in the cytosol. (2R,3S)-3-isopropylmalate:NAD+ oxidoreductase (EC 1.1.1.85), encoded by aeq:AEQU_1785.

Genes: eyy:EGYY_22210, eyy:EGYY_22220, cbe:Cbei_2175, shi:Shel_17160, ele:Elen_1866, ele:Elen_0380, ele:Elen_1877, ele:Elen_1876, ele:Elen_1878, aeq:AEQU_1785, cbac:JI75_04215

Subsystem: Valine, leucine and isoleucine biosynthesis